Pathway: Amino sugar and nucleotide sugar metabolism - Microbulbifer harenosus CGMCC 1.13584
KEGG pathway mhau00520
Organism: Microbulbifer harenosus CGMCC 1.13584
Genes are placed on KEGG's reference pathway by orthology. The organism may not use every step.
Only part of this genome's gene assignments is listed here.
Class: Metabolism > Glycan biosynthesis and metabolism

[UDP-GlcNAc biosynthesis, prokaryotes, Fru-6P => UDP-GlcNAc (module M00909, complete in this genome)]
Step 1: D-Fructose 6-phosphate => D-Glucosamine 6-phosphate. Reaction R00768.
Step 2: D-Glucosamine 6-phosphate <=> alpha-D-Glucosamine 1-phosphate. Reaction R02060.
Step 3: alpha-D-Glucosamine 1-phosphate => N-Acetyl-alpha-D-glucosamine 1-phosphate. Acetyl-CoA + alpha-D-Glucosamine 1-phosphate <=> CoA + N-Acetyl-alpha-D-glucosamine 1-phosphate (R05332, EC 2.3.1.157). Catalysed by bifunctional UDP-N-acetylglucosamine pyrophosphorylase / glucosamine-1-phosphate N-acetyltransferase: glmU (ACONUD_15595).
Step 4: N-Acetyl-alpha-D-glucosamine 1-phosphate => UDP-N-acetyl-alpha-D-glucosamine. UTP + N-Acetyl-alpha-D-glucosamine 1-phosphate <=> Diphosphate + UDP-N-acetyl-alpha-D-glucosamine (R00416, EC 2.7.7.23). Catalysed by bifunctional UDP-N-acetylglucosamine pyrophosphorylase / glucosamine-1-phosphate N-acetyltransferase: glmU.

[Further reactions]
* UDP-glucose <=> UDP-alpha-D-galactose (R00291, EC 5.1.3.2). Catalysed by UDP-glucose 4-epimerase: galE (ACONUD_18025).

[Modules complete in this genome]
* UDP-GlcNAc biosynthesis, prokaryotes, Fru-6P => UDP-GlcNAc (M00909)
* UDP-MurNAc biosynthesis, Fru-6P => UDP-MurNAc (M00995)
